# ATP-dependent chromatin remodeling - Pelodiscus sinensis (Chinese soft-shelled turtle)
KEGG pathway pss03082
Organism: Pelodiscus sinensis (Chinese soft-shelled turtle) (Eukaryotes > Animals > Reptiles > Testudines)
Genes are placed on KEGG's reference pathway by orthology. The organism may not use every step.
Class: Genetic Information Processing > Chromosome

## Genes
  POLE3 (102452418): DNA polymerase epsilon subunit 3 isoform X2 [K02326; EC 2.7.7.7]
  RUVBL1 (102458911): ruvB-like 1 [K04499; EC 5.6.2.4]
  UCHL5 (102459880): ubiquitin carboxyl-terminal hydrolase isozyme L5 [K05610; EC 3.4.19.12]
  ACTB (102451064): actin, cytoplasmic 1 [K05692]
  ACTG1 (102453465): actin, cytoplasmic 2 [K05692]
  ACTL8 (102457924): LOW QUALITY PROTEIN: actin-like protein 8 [K05692]
  102458214: actin, cytoplasmic type 5 isoform X2 [K05692]
  102458464: actin, cytoplasmic type 5 [K05692]
  HDAC1 (102447815): histone deacetylase 1 [K06067; EC 3.5.1.98]
  HDAC2 (102452071): histone deacetylase 2 [K06067; EC 3.5.1.98]
  TRRAP (102451859): LOW QUALITY PROTEIN: transformation/transcription domain-associated protein [K08874]
  YY1 (102451506): transcriptional repressor protein YY1 isoform X1 [K09201]
  RBBP4 (102443802): histone-binding protein RBBP4 isoform X1 [K10752]
  102445328: histone H2A.J-like [K11251]
  102447009: histone H2A.J [K11251]
  MACROH2A2 (102447576): core histone macro-H2A.2 [K11251]
  102448896: histone H2A.J [K11251]
  102451028: histone H2A type 2-C [K11251]
  102451285: histone H2A type 2-B-like [K11251]
  102452232: histone H2A.J [K11251]
  102452839: histone H2A.J-like [K11251]
  102453311: histone H2A, sperm-like [K11251]
  102453347: histone H2A.J-like [K11251]
  102454558: histone H2A type 2-C-like [K11251]
  102455079: histone H2A type 2-C-like [K11251]
  102455336: histone H2A type 2-C-like [K11251]
  102456592: histone H2A, sperm-like [K11251]
  102459197: histone H2A-beta, sperm-like [K11251]
  102460152: histone H2A-beta, sperm-like [K11251]
  MACROH2A1 (102461288): core histone macro-H2A.1 isoform X1 [K11251]
  102461453: histone H2A.J [K11251]
  H2AZ1 (102462627): histone H2A.Z isoform X2 [K11251]
  102463597: histone H2A.V isoform X1 [K11251]
  KAT5 (102456484): histone acetyltransferase KAT5 isoform X5 [K11304; EC 2.3.1.48]
  ING3 (102451425): inhibitor of growth protein 3 isoform X1 [K11319]
  EP400 (102458445): LOW QUALITY PROTEIN: E1A-binding protein p400 [K11320; EC 5.6.2.-]
  BRD8 (102461791): bromodomain-containing protein 8 isoform X1 [K11321]
  112545544: bromodomain-containing protein 8-like [K11321]
  EPC1 (102444218): enhancer of polycomb homolog 1 isoform X2 [K11322]
  EPC2 (102455602): enhancer of polycomb homolog 2 [K11322]
  DMAP1 (102461877): DNA methyltransferase 1-associated protein 1 [K11324]
  RUVBL2 (142824159): ruvB-like 2 [K11338; EC 5.6.2.3]
  142825608: LOW QUALITY PROTEIN: ruvB-like 2 [K11338; EC 5.6.2.3]
  MORF4L1 (102455255): mortality factor 4-like protein 1 isoform X1 [K11339]
  ACTL6A (102446666): actin-like protein 6A [K11340]
  YEATS4 (102462508): YEATS domain-containing protein 4 isoform X1 [K11341]
  MRGBP (102453992): MRG/MORF4L-binding protein [K11343]
  MEAF6 (102459903): chromatin modification-related protein MEAF6 isoform X1 [K11344]
  MBD2 (102455198): methyl-CpG-binding domain protein 2 [K11590]
  MBD3 (102461809): methyl-CpG-binding domain protein 3 [K11591]
  CHD3 (102452049): chromodomain-helicase-DNA-binding protein 3 [K11642; EC 5.6.2.-]
  CHD4 (102456290): LOW QUALITY PROTEIN: chromodomain-helicase-DNA-binding protein 4 [K11643; EC 5.6.2.-]
  SMARCA2 (102448353): probable global transcription activator SNF2L2 isoform X1 [K11647; EC 5.6.2.-]
  SMARCA4 (102457512): LOW QUALITY PROTEIN: transcription activator BRG1 [K11647; EC 5.6.2.-]
  SMARCB1 (102445930): SWI/SNF-related matrix-associated actin-dependent regulator of chromatin subfamily B member 1 [K11648]
  SMARCC2 (102456151): SWI/SNF complex subunit SMARCC2 [K11649]
  SMARCC1 (102462281): SWI/SNF complex subunit SMARCC1 [K11649]
  SMARCD3 (102446015): SWI/SNF-related matrix-associated actin-dependent regulator of chromatin subfamily D member 3 [K11650]
  SMARCD1 (102451763): SWI/SNF-related matrix-associated actin-dependent regulator of chromatin subfamily D member 1 isoform X1 [K11650]
  SMARCD2 (102461360): SWI/SNF-related matrix-associated actin-dependent regulator of chromatin subfamily D member 2 [K11650]
  SMARCE1 (102450925): SWI/SNF-related matrix-associated actin-dependent regulator of chromatin subfamily E member 1 isoform X1 [K11651]
  ACTL6B (102445450): actin-like protein 6B [K11652]
  ARID1A (102444041): AT-rich interactive domain-containing protein 1A isoform X2 [K11653]
  ARID1B (102450132): LOW QUALITY PROTEIN: AT-rich interactive domain-containing protein 1B [K11653]
  SMARCA5 (102444002): LOW QUALITY PROTEIN: SWI/SNF-related matrix-associated actin-dependent regulator of chromatin subfamily A member 5 [K11654; EC 5.6.2.-]
  BAZ1A (102455707): bromodomain adjacent to zinc finger domain protein 1A isoform X1 [K11655]
  CHRAC1 (102447756): chromatin accessibility complex protein 1 [K11656]
  RSF1 (102458554): remodeling and spacing factor 1 [K11657]
  BAZ1B (102449116): tyrosine-protein kinase BAZ1B isoform X1 [K11658]
  RBBP7 (102455475): histone-binding protein RBBP7 [K11659]
  MTA3 (102446075): metastasis-associated protein MTA3 isoform X2 [K11660]
  MTA1 (102458335): LOW QUALITY PROTEIN: metastasis-associated protein MTA1 [K11660]
  MTA2 (102461780): metastasis-associated protein MTA2 isoform X1 [K11660]
  SRCAP (102445098): LOW QUALITY PROTEIN: helicase SRCAP [K11661; EC 5.6.2.-]
  ACTR6 (102458207): actin-related protein 6 isoform X1 [K11662]
  ZNHIT1 (102443997): zinc finger HIT domain-containing protein 1 [K11663]
  VPS72 (102450059): vacuolar protein sorting-associated protein 72 homolog isoform X1 [K11664]
  INO80 (102447847): DNA helicase INO80 [K11665; EC 5.6.2.-]
  INO80B (102449874): INO80 complex subunit B [K11666]
  INO80C (102457395): INO80 complex subunit C [K11667]
  INO80D (102448911): INO80 complex subunit D [K11668]
  TFPT (102443972): TCF3 fusion partner [K11670]
  NFRKB (102451734): LOW QUALITY PROTEIN: nuclear factor related to kappa-B-binding protein [K11671]
  ACTR5 (102446744): actin-related protein 5 [K11672]
  ACTR8 (102456656): actin-related protein 8 [K11673]
  MCRS1 (102451919): microspherule protein 1 [K11674]
  BRD7 (102448172): bromodomain-containing protein 7 [K11723]
  SMARCA1 (102460963): probable global transcription activator SNF2L1 [K11727; EC 5.6.2.-]
  BPTF (102456238): LOW QUALITY PROTEIN: nucleosome-remodeling factor subunit BPTF [K11728]
  PBRM1 (102455813): protein polybromo-1 isoform X1 [K11757]
  ARID2 (102463650): LOW QUALITY PROTEIN: AT-rich interactive domain-containing protein 2 [K11765]
  DPF2 (102459362): zinc finger protein ubi-d4 isoform X3 [K13196]
  BAZ2A (102458144): bromodomain adjacent to zinc finger domain protein 2A [K15224]
  SS18L1 (102449849): calcium-responsive transactivator isoform X1 [K15623]
  SS18 (102462279): protein SSXT isoform X1 [K15623]
  BRD9 (102449251): bromodomain-containing protein 9 [K22184]
  PHF10 (102460992): PHD finger protein 10 isoform X1 [K22197]
  DPF3 (102461095): zinc finger protein DPF3 isoform X1 [K22198]
  GATAD2B (102451829): transcriptional repressor p66-beta [K23194]
  GATAD2A (102459095): transcriptional repressor p66-alpha isoform X1 [K23194]
  PHF6 (102452346): PHD finger protein 6 isoform X1 [K23310]
  BACC1 (102450386): chromatin complexes subunit BAP18 isoform X1 [K23406]
  BCL7A (102444922): B-cell CLL/lymphoma 7 protein family member A isoform X1 [K25605]
  BCL7B (102453329): B-cell CLL/lymphoma 7 protein family member B [K25605]
  BICRA (102457212): BRD4-interacting chromatin-remodeling complex-associated protein [K25612]
  BICRAL (102444451): BRD4-interacting chromatin-remodeling complex-associated protein-like isoform X1 [K25613]
  CECR2 (102452031): cat eye syndrome critical region protein 2 homolog [K25830]
  BAZ2B (102443908): bromodomain adjacent to zinc finger domain protein 2B [K26167]
  CDK2AP1 (102460073): cyclin-dependent kinase 2-associated protein 1 [K26454]
  CDK2AP2 (102454837): cyclin-dependent kinase 2-associated protein 2 [K26455]
